Organism: Triticum turgidum
Source: MapMan bin assignment (PLAZA 5.0)

Assembly protein (2):
TRITD3Bv1G131110, TRITD3Av1G147630

NDC80 outer complex (14):
TRITD1Av1G005590, TRITD1Bv1G006930, TRITD2Av1G191290, TRITD2Bv1G157400, TRITD3Av1G284420, TRITD3Bv1G279860, TRITD5Av1G233930, TRITD5Av1G235650, TRITD5Bv1G233600, TRITD5Bv1G235070, TRITD6Av1G027170, TRITD6Av1G037150, TRITD6Bv1G040650, TRITD6Bv1G050170

Center protein (4):
TRITD6Av1G145600, TRITD6Bv1G133300, TRITD7Av1G266370, TRITD7Bv1G218740

MapMan bin: Cell cycle organisation > mitosis and meiosis > chromosome segregation > kinetochore proteins
Identifier: 13.3.2.3
Parent bin: Cell cycle organisation > mitosis and meiosis > chromosome segregation
Child terms with annotated genes: Cell cycle organisation > mitosis and meiosis > chromosome segregation > kinetochore proteins > kinetochore assembly protein (CENP-C) (2); Cell cycle organisation > mitosis and meiosis > chromosome segregation > kinetochore proteins > NDC80 outer kinetochore complex (14); Cell cycle organisation > mitosis and meiosis > chromosome segregation > kinetochore proteins > center kinetochore protein (Mis12) (4)
